L-alanine degradation via dehydrogenase pathway in Streptomyces seoulensis

Class: Amino-acid degradation. Proteins placed by automatic annotation (unreviewed entries).

Sub-pathway: NH(3) and pyruvate from L-alanine
Step 1 of 1: alanine dehydrogenase (EC 1.4.1.1). Genes: ald (D0Z67_05745, A0A4P6TR58)
  L-alanine + NAD(+) + H2O = pyruvate + NH4(+) + NADH + H(+) [RHEA:18405]
